MapMan bin: Cell wall organisation > cell wall proteins > expansin activities > beta-class expansin
Species: Solanum tuberosum
Database: MapMan bin assignment (Mercator4 v7, UniTato)
Identifier: 21.4.2.3
Parent bin: Cell wall organisation > cell wall proteins > expansin activities

Genes assigned to this bin (2):
- Soltu.DM.07G019710
- Soltu.DM.10G004270
